AMPK_SIGNALING_PATHWAY
Gossypium arboreum, PlantGSEA

ko04152 AMPK signaling pathway

Genes (41):
- Cotton_A_25189
- Cotton_A_06994
- Cotton_A_00411
- Cotton_A_22735
- Cotton_A_07288
- Cotton_A_22758
- Cotton_A_16286
- Cotton_A_07287
- Cotton_A_04638
- Cotton_A_33583
- Cotton_A_11958
- Cotton_A_29354
- Cotton_A_14859
- Cotton_A_12018
- Cotton_A_33067
- Cotton_A_27789
- Cotton_A_32244
- Cotton_A_37980
- Cotton_A_21922
- Cotton_A_33501
- Cotton_A_35644
- Cotton_A_11042
- Cotton_A_16189
- Cotton_A_08702
- Cotton_A_32986
- Cotton_A_08490
- Cotton_A_10540
- Cotton_A_00931
- Cotton_A_16280
- Cotton_A_11515
- Cotton_A_15891
- Cotton_A_03058
- Cotton_A_11569
- Cotton_A_12802
- Cotton_A_13291
- Cotton_A_32134
- Cotton_A_37669
- Cotton_A_10831
- Cotton_A_03269
- Cotton_A_24587
- Cotton_A_09781
